Organism: Olea europaea
Source: MapMan bin assignment (PLAZA 5.0)

Ribose isomerase (3):
Oeu027463.2, Oeu002659.5, Oeu044335.1

3-epimerase (1):
Oeu013646.2

Transketolase (3):
Oeu055502.1, Oeu005799.2, Oeu031334.1

Transaldolase (1):
Oeu010257.1

MapMan bin: Carbohydrate metabolism > oxidative pentose phosphate pathway > non-oxidative phase
Identifier: 3.9.2
Parent bin: Carbohydrate metabolism > oxidative pentose phosphate pathway
Child terms with annotated genes: Carbohydrate metabolism > oxidative pentose phosphate pathway > non-oxidative phase > ribose 5-phosphate isomerase (3); Carbohydrate metabolism > oxidative pentose phosphate pathway > non-oxidative phase > ribulose-phosphate 3-epimerase (1); Carbohydrate metabolism > oxidative pentose phosphate pathway > non-oxidative phase > transketolase (3); Carbohydrate metabolism > oxidative pentose phosphate pathway > non-oxidative phase > transaldolase (1)
